# Vesicle trafficking > post-Golgi trafficking > vesicle tethering > RAB-GTPase membrane association > RAB-GTPase geranylgeranyltransferase (RGT) complex > subunit beta

Organism: Populus trichocarpa
Source: MapMan bin assignment (PLAZA 5.0)

Genes assigned to this bin (1):
- LOC7481716 (geranylgeranyl transferase type-2 subunit beta 1)

Identifier: 22.3.4.4.1.2
Parent bin: Vesicle trafficking > post-Golgi trafficking > vesicle tethering > RAB-GTPase membrane association > RAB-GTPase geranylgeranyltransferase (RGT) complex
